Motor proteins - Tympanuchus pallidicinctus (lesser prairie-chicken)
KEGG pathway tpai04814
Organism: Tympanuchus pallidicinctus (lesser prairie-chicken) (Eukaryotes > Animals > Birds > Galliformes)
The steps and any description are KEGG's general ones. This genome's genes are matched to them by orthology.
Class: Cellular Processes > Cell motility

Genes
- DYNC1H1 (128087350): cytoplasmic dynein 1 heavy chain 1 [K10413]
- DYNC2H1 (128074796): cytoplasmic dynein 2 heavy chain 1 isoform X1 [K10414]
- 128074193: cytoplasmic dynein 1 intermediate chain 2-like [K10415]
- DYNC1I2 (128076690): cytoplasmic dynein 1 intermediate chain 2 isoform X1 [K10415]
- DYNC1I1 (128085263): cytoplasmic dynein 1 intermediate chain 1 isoform X1 [K10415]
- DYNC1LI2 (128081966): cytoplasmic dynein 1 light intermediate chain 2 [K10416]
- DYNC1LI1 (128086893): cytoplasmic dynein 1 light intermediate chain 1 isoform X1 [K10416]
- DYNC2LI1 (128088071): cytoplasmic dynein 2 light intermediate chain 1 isoform X1 [K10417]
- DYNLL2 (128083532): dynein light chain 2, cytoplasmic [K10418]
- 128084080: dynein light chain 1, cytoplasmic-like isoform X1 [K10418]
- 128084081: dynein light chain 1, cytoplasmic [K10418]
- 128084085: dynein light chain LC6, flagellar outer arm-like [K10418]
- 128084086: dynein light chain 2, cytoplasmic-like [K10418]
- 128081186: dynein light chain roadblock-type 1-like isoform X1 [K10419]
- DYNLRB2 (128082370): dynein light chain roadblock-type 2 [K10419]
- DYNLT3 (128076453): dynein light chain Tctex-type 3 isoform X1 [K10420]
- DYNLT1 (128078903): dynein light chain Tctex-type 1 isoform X1 [K10420]
- DYNLT2 (128086598): dynein light chain Tctex-type protein 2 isoform X1 [K25419]
- DYNLT4 (128072481): dynein light chain Tctex-type 4 [K25420]
- DYNLT5 (128072771): dynein light chain Tctex-type 5 [K25421]
- DNAH7 (128076815): dynein axonemal heavy chain 7 isoform X1 [K10408]
- DNAH1 (128078406): dynein axonemal heavy chain 1 [K10408]
- DNAH14 (128078523): dynein axonemal heavy chain 14 isoform X1 [K10408]
- DNAH12 (128078609): dynein axonemal heavy chain 12 [K10408]
- DNAH3 (128079015): dynein axonemal heavy chain 3 [K10408]
- DNAH17 (128082928): dynein axonemal heavy chain 17 [K10408]
- DNAH9 (128083183): dynein axonemal heavy chain 9 [K10408]
- DNAH10 (128084689): dynein axonemal heavy chain 10 [K10408]
- DNAH8 (128086775): dynein axonemal heavy chain 8 [K10408]
- DNAH5 (128091183): dynein axonemal heavy chain 5 [K10408]
- 128091254: dynein axonemal heavy chain 5-like isoform X1 [K10408]
- DNAI1 (128074351): dynein axonemal intermediate chain 1 isoform X1 [K10409]
- DNAI2 (128083101): dynein axonemal intermediate chain 2 [K11143]
- DNAI3 (128072632): dynein axonemal intermediate chain 3 [K24722]
- DNAI4 (128072745): dynein axonemal intermediate chain 4 isoform X1 [K24723]
- DNALI1 (128088357): axonemal dynein light intermediate polypeptide 1 [K10410]
- DNAL1 (128087154): dynein axonemal light chain 1 isoform X1 [K10411]
- DNAL4 (128073597): dynein axonemal light chain 4 [K10412]
- DCTN1 (128072951): dynactin subunit 1 isoform X1 [K04648]
- DCTN3 (128074352): dynactin subunit 3 [K10425]
- DCTN4 (128081312): dynactin subunit 4 [K10426]
- DCTN5 (128079022): dynactin subunit 5 [K10427]
- ACTR1A (128077440): alpha-centractin [K16575]
- ACTR10 (128086676): actin-related protein 10 [K16576]
- 128086677: actin-related protein 10-like [K16576]
- CAPZA2 (128073482): F-actin-capping protein subunit alpha-2 isoform X1 [K10364]
- CAPZA3 (128073855): F-actin-capping protein subunit alpha-3 [K10364]
- CAPZA1 (128088020): F-actin-capping protein subunit alpha-1 [K10364]
- CAPZB (128084995): F-actin-capping protein subunit beta isoform X1 [K10365]
- BICDL1 (128084074): BICD family-like cargo adapter 1 [K16756]
- HOOK3 (128089216): protein Hook homolog 3 isoform X1 [K16536]
- 128073364: tubulin alpha-4 chain [K07374]
- 128073373: tubulin alpha-2 chain [K07374]
- 128074167: tubulin alpha-1B chain [K07374]
- TUBA1A (128074168): tubulin alpha-1A chain [K07374]
- 128074169: tubulin alpha-1C chain [K07374]
- 128076767: tubulin alpha-5 chain isoform X1 [K07374]
- 128079690: tubulin alpha-3 chain [K07374]
- 128082400: tubulin alpha-3 chain [K07374]
- 128090309: tubulin alpha-8 chain [K07374]
- TUBB4B (128073157): tubulin beta-4B chain [K07375]
- TUBB1 (128081242): tubulin beta-1 chain isoform X1 [K07375]
- TUBB3 (128082089): tubulin beta-3 chain [K07375]
- 128087722: tubulin beta-2 chain [K07375]
- 128087723: tubulin beta-1 chain [K07375]
- TUBB6 (128090930): tubulin beta-6 chain isoform X1 [K07375]
- TUBG1 (128089006): tubulin gamma-1 chain isoform X1 [K10389]
- TUBD1 (128083441): tubulin delta chain isoform X1 [K10390]
- TUBE1 (128078460): tubulin epsilon chain [K10391]
- KIF5C (128077076): kinesin heavy chain isoform X1 [K10396; EC 5.6.1.3]
- KIF5B (128085851): kinesin-1 heavy chain isoform X1 [K10396; EC 5.6.1.3]
- 128086198: kinesin light chain 1 isoform X1 [K10407]
- KLC4 (128089639): kinesin light chain 4 isoform X1 [K10407]
- KIF3A (128084113): kinesin-like protein KIF3A isoform X1 [K10394]
- KIF3B (128080943): kinesin-like protein KIF3B [K20196]
- KIFAP3 (128072296): kinesin-associated protein 3 [K25388]
- KIF3C (128084901): kinesin-like protein KIF3C isoform X1 [K20197]
- KIF1A (128081823): kinesin-like protein KIF1A isoform X1 [K10392]
- KIF1B (128084834): kinesin-like protein KIF1B isoform X1 [K10392]
- KIF13B (128084615): kinesin-like protein KIF13B isoform X1 [K17914]
- KIF13A (128087824): kinesin-like protein KIF13A isoform X1 [K17914]
- KIF14 (128072618): kinesin-like protein KIF14 [K17915]
- KIF16B (128077250): kinesin-like protein KIF16B isoform X1 [K17916]
- STARD9 (128086996): stAR-related lipid transfer protein 9 [K16491]
- KIF4A (128076199): chromosome-associated kinesin KIF4A isoform X1 [K10395]
- KIF7 (128075255): kinesin-like protein KIF7 [K18806]
- KIF21A (128079526): kinesin-like protein KIF21A isoform X1 [K24185]
- KIF21B (128090291): kinesin-like protein KIF21B isoform X1 [K24185]
- KIF27 (128089363): kinesin-like protein KIF27 isoform X1 [K24186]
- KIF11 (128077803): LOW QUALITY PROTEIN: kinesin-like protein KIF11 [K10398]
- KIF20B (128077807): kinesin-like protein KIF20B isoform X1 [K10402]
- KIF20A (128081621): kinesin-like protein KIF20A [K10402]
- 128090695: kinesin-like protein KIF20A isoform X1 [K10402]
- KIF23 (128075273): kinesin-like protein KIF23 isoform X1 [K17387]
- CENPE (128080382): centromere-associated protein E [K11498]
- KIF18A (128085293): kinesin-like protein KIF18A [K10401]
- KIF18B (128088814): kinesin-like protein KIF18B [K26156]
- KIF19 (128083232): kinesin-like protein KIF19 [K26157]
- KIF6 (128082408): kinesin-like protein KIF6 [K10397]
- KIF9 (128087413): kinesin-like protein KIF9 isoform X1 [K10397]
- KIF26B (128075946): kinesin-like protein KIF26B [K10404]
- KIF26A (128085865): kinesin-like protein KIF26A [K10404]
- KIF12 (128083684): kinesin-like protein KIF12 isoform X1 [K10399]
- KIF15 (128086070): kinesin-like protein KIF15 isoform X1 [K10400]
- KIF2C (128072529): kinesin-like protein KIF2C isoform X1 [K10393]
- KIF2A (128074510): kinesin-like protein KIF2A isoform X1 [K10393]
- KIF24 (128074620): kinesin-like protein KIF24 [K10393]
- KIF2B (128082996): kinesin-like protein KIF2B [K10393]
- KIFC3 (128082038): kinesin-like protein KIFC3 isoform X1 [K10406]
- KIF25 (128087117): kinesin-like protein KIF25 [K18627]
- MYO1A (128071970): unconventional myosin-Ia isoform X1 [K10356]
- MYO1E (128075100): unconventional myosin-Ie isoform X1 [K10356]
- MYO1B (128077101): unconventional myosin-Ib isoform X1 [K10356]
- MYO1C (128083658): unconventional myosin-Ic isoform X1 [K10356]
- MYO1H (128084761): unconventional myosin-Ih isoform X1 [K10356]
- MYO1G (128086483): unconventional myosin-Ig [K10356]
- MYO1D (128088820): unconventional myosin-Id isoform X1 [K10356]
- MYO1F (128090399): unconventional myosin-If isoform X1 [K10356]
- MYO3B (128076791): myosin-IIIb isoform X1 [K08834; EC 2.7.11.1]
- MYO3A (128086141): myosin-IIIa isoform X1 [K08834; EC 2.7.11.1]
- 128073702: unconventional myosin-Vb-like [K10357]
- MYO5A (128075521): unconventional myosin-Va isoform X1 [K10357]
- MYO5C (128075522): unconventional myosin-Vc isoform X1 [K10357]
- MYO6 (128088942): unconventional myosin-VI isoform X1 [K10358]
- MYO7A (128073953): unconventional myosin-VIIa isoform X1 [K10359]
- MYO7B (128082799): unconventional myosin-VIIb isoform X1 [K21868]
- MYO9A (128075385): unconventional myosin-IXa isoform X1 [K10360]
- MYO9B (128088970): unconventional myosin-IXb isoform X1 [K10360]
- 128076931: unconventional myosin-X-like [K12559]
- MYO10 (128090947): unconventional myosin-X [K12559]
- MYO15A (128079286): unconventional myosin-XV [K10361]
- MYO15B (128083215): myosin XVB [K10361]
- MYO16 (128092200): unconventional myosin-XVI isoform X1 [K17481]
- MYO18A (128083429): unconventional myosin-XVIIIa isoform X1 [K10362]
- MYO18B (128084707): LOW QUALITY PROTEIN: unconventional myosin-XVIIIb [K10362]
- MYO19 (128083747): unconventional myosin-XIX isoform X1 [K25838]
- MYH7B (128080801): myosin-7B isoform X1 [K24220]
- 128083169: myosin-1B isoform X1 [K24220]
- 128083170: myosin heavy chain, skeletal muscle, adult [K24220]
- 128083184: myosin heavy chain, skeletal muscle, adult-like [K24220]
- 128083185: myosin heavy chain, skeletal muscle, adult-like [K24220]
- 128083186: myosin heavy chain, skeletal muscle, adult-like [K24220]
- 128083187: myosin-1B-like [K24220]
- 128083188: myosin heavy chain, skeletal muscle, adult-like [K24220]
- 128083223: myosin-1B-like [K24220]
- MYH15 (128091811): myosin-15 [K24220]
- 128072932: myosin-7 isoform X1 [K17751]
- 128083486: myosin-7-like isoform X1 [K17751]
- MYH9 (128073378): myosin-9 [K10352]
- MYH11 (128079140): myosin-11 isoform X1 [K10352]
- MYH10 (128083257): myosin-10 isoform X1 [K10352]
- MYL1 (128076861): myosin light chain 1/3, skeletal muscle isoform isoform X1 [K05738]
- MYL3 (128086919): myosin light chain 3 [K12749]
- MYL4 (128088738): myosin light chain 4 [K12750]
- MYL2 (128084726): myosin regulatory light chain 2, ventricular/cardiac muscle isoform [K10351]
- MYL9 (128080912): myosin regulatory light polypeptide 9 [K12755]
- MYL10 (128083521): myosin regulatory light chain 10 isoform X1 [K12756]
- 128090813: myosin regulatory light chain 2, smooth muscle minor isoform isoform X1 [K12757]
- 128090814: myosin regulatory light chain 2, smooth muscle minor isoform-like [K12757]
- ACTA1 (128081372): actin, alpha skeletal muscle [K10354]
- ACTA2 (128077626): actin, aortic smooth muscle [K12313]
- 128085539: actin, alpha skeletal muscle [K12314]
- ACTC1 (128085907): actin, alpha cardiac muscle 1 [K12314]
- ACTG2 (128071872): actin, gamma-enteric smooth muscle [K12315]
- 128075170: actin, cytoplasmic type 5 [K05692]
- ACTB (128079246): actin, cytoplasmic 1 [K05692]
- ACTG1 (128083066): actin, cytoplasmic 2 [K05692]
- TNNC1 (128078780): troponin C, slow skeletal and cardiac muscles [K05865]
- TNNI1 (128090326): troponin I, slow skeletal muscle [K10371]
- TNNC2 (128080884): troponin C, skeletal muscle isoform X1 [K12042]
- TNNI2 (128086819): troponin I, fast skeletal muscle [K12043]
- TNNT3 (128086821): LOW QUALITY PROTEIN: troponin T, fast skeletal muscle [K12046]
- TNNT2 (128090320): troponin T, cardiac muscle isoform X1 [K12045]
- TPM1 (128075363): tropomyosin alpha-1 chain isoform X1 [K10373]
- TPM2 (128074590): tropomyosin beta chain isoform X1 [K10374]
- TPM3 (128073459): tropomyosin alpha-3 chain isoform X1 [K09290]
- TPM4 (128088840): tropomyosin alpha-4 chain isoform X1 [K10375]
